AGORA2 Bacillus thuringiensis ERR2230164: Vitamin B2 metabolism
Organism: Bacillus thuringiensis ERR2230164
11 reactions and 14 genes.

- D-ribulose 5-phosphate(2-) -> 3,4-dihydroxy-2-butanone 4-phosphate + Formate + H+ in the cytosol. 3,4-Dihydroxy-2-butanone-4-phosphate synthase (EC 4.1.99.12), encoded by ERR2230164.contigs.RAST.CDS.6172 and (ERR2230164.contigs.RAST.CDS.6172 or ERR2230164.contigs.RAST.CDS.3742).
- 4-(1-D-Ribitylamino)-5-aminouracil + 3,4-dihydroxy-2-butanone 4-phosphate -> 6,7-Dimethyl-8-(1-D-ribityl)lumazine + 2 H2O + phosphate in the cytosol. riboflavin synthase (EC 2.5.1.9), encoded by ERR2230164.contigs.RAST.CDS.6173.
- 2 6,7-Dimethyl-8-(1-D-ribityl)lumazine -> 4-(1-D-Ribitylamino)-5-aminouracil + Riboflavin in the cytosol. riboflavin synthase (EC 2.5.1.9), encoded by ERR2230164.contigs.RAST.CDS.6171.
- ATP + Riboflavin -> ADP + FMN + H+ in the cytosol. Riboflavin Kinase (EC 2.7.1.26), encoded by ERR2230164.contigs.RAST.CDS.5400 and ERR2230164.contigs.RAST.CDS.5400.
- ATP + FMN + H+ -> FAD + Diphosphate in the cytosol. FMN Adenylyltransferase (EC 2.7.7.2), encoded by ERR2230164.contigs.RAST.CDS.5400 and ERR2230164.contigs.RAST.CDS.5400.
- 4 Fe2+ + 4 H+ + O2 -> 4 Fe3+ + 2 H2O in the cytosol. Ferroxidase (EC 1.16.3.1), encoded by ERR2230164.contigs.RAST.CDS.1297 or ERR2230164.contigs.RAST.CDS.257.
- GTP + 3 H2O -> 2,5-Diamino-6-hydroxy-4-(5-phosphoribosylamino)-pyrimidine + Formate + 2 H+ + Diphosphate in the cytosol. GTP cyclohydrolase II (EC 3.5.4.25), encoded by ERR2230164.contigs.RAST.CDS.3742 or ERR2230164.contigs.RAST.CDS.6172.
- 2,5-Diamino-6-hydroxy-4-(5-phosphoribosylamino)-pyrimidine + H2O + H+ -> 5-Amino-6-(5-phosphoribosylamino)uracil + Ammonium in the cytosol. diaminohydroxyphosphoribosylaminopyrimidine deaminase (EC 3.5.4.26), encoded by (ERR2230164.contigs.RAST.CDS.6170 or ERR2230164.contigs.RAST.CDS.3743) and (ERR2230164.contigs.RAST.CDS.3743 or ERR2230164.contigs.RAST.CDS.6170).
- 5-Amino-6-(5-phosphoribosylamino)uracil + H+ + NADPH -> 5-Amino-6-(5-phosphoribitylamino)uracil + NADP+ in the cytosol. 5-amino-6-(5-phosphoribosylamino)uracil reductase (EC 1.1.1.193), encoded by ERR2230164.contigs.RAST.CDS.6170 or ERR2230164.contigs.RAST.CDS.3743.
- ATP + GTP -> AMP + Guanosine 3-diphosphate 5-triphosphate + H+ in the cytosol. GTP diphosphokinase (EC 2.7.6.5), encoded by ERR2230164.contigs.RAST.CDS.5031 or (ERR2230164.contigs.RAST.CDS.4652 or ERR2230164.contigs.RAST.CDS.5545).
- H2O + NMN -> phosphate + N-Ribosylnicotinamide in the cytosol. 5-Nucleotidase (dTMP) (EC 3.1.3.35, 3.1.3.5, 3.1.3.89), encoded by ERR2230164.contigs.RAST.CDS.6161 or ERR2230164.contigs.RAST.CDS.5308.

Genes: ERR2230164.contigs.RAST.CDS.6170, ERR2230164.contigs.RAST.CDS.3743, ERR2230164.contigs.RAST.CDS.6172, ERR2230164.contigs.RAST.CDS.3742, ERR2230164.contigs.RAST.CDS.1297, ERR2230164.contigs.RAST.CDS.257, ERR2230164.contigs.RAST.CDS.5400, ERR2230164.contigs.RAST.CDS.5031, ERR2230164.contigs.RAST.CDS.4652, ERR2230164.contigs.RAST.CDS.5545, ERR2230164.contigs.RAST.CDS.6161, ERR2230164.contigs.RAST.CDS.5308, ERR2230164.contigs.RAST.CDS.6173, ERR2230164.contigs.RAST.CDS.6171